Chek2
Organism: Mus musculus (translated from human by orthology)
Evidence: text mining, prediction, high-throughput screens or automatic expansion of pathway diagrams; not curated as such by hand
Identifier: Q9Z265
Protein name: Serine/threonine-protein kinase Chk2

Text-mined or predicted regulation:
- Cdk1 (Cyclin-dependent kinase 1) acts on Chek2 [NetworKIN; PMID 17570479]
- Clspn (Claspin) acts on Chek2 [RLIMS-P; PMID 17384638]
- Csnk1e acts on Chek2 [NetworKIN; PMID 17570479]
- Eef2k (Eukaryotic elongation factor 2 kinase) acts on Chek2 [REACH; PMID 22669845]
- Farp2 (FERM, ARHGEF and pleckstrin domain-containing protein 2) acts on Chek2 [REACH; PMID 33901880]
- Gmnn (Geminin) acts on Chek2 [REACH; PMID 23695679]
- Gsk3b (Glycogen synthase kinase-3 beta) acts on Chek2 [NetworKIN; PMID 17570479]
- Klf5 (Krueppel-like factor 5) acts on Chek2 [REACH; PMID 30900384]
- Mapk8 acts on Chek2 [NetworKIN; PMID 17570479]
- Prkca acts on Chek2 [NetworKIN; PMID 17570479]
- Rpa1 (Replication protein A 70 kDa DNA-binding subunit) acts on Chek2 [REACH; PMID 15620706]
- Rrm1 (Ribonucleoside-diphosphate reductase large subunit) acts on Chek2 [REACH; PMID 25375241]
- Rrm2 (Ribonucleoside-diphosphate reductase subunit M2) acts on Chek2 [REACH; PMID 25375241]
- Socs1 (Suppressor of cytokine signaling 1) acts on Chek2 [REACH; PMID 26180928]
- E2f4 (Transcription factor E2F4) regulates transcription of Chek2 [HTRIdb, PAZAR, DoRothEA confidence D; PMID 17531812]
- Ncor2 induces transcription of Chek2 [ExTRI; PMID 23690919]
- Nfya (Nuclear transcription factor Y subunit alpha) represses transcription of Chek2 [ExTRI, GEREDB; PMID 15044452]
- Pitx2 (Pituitary homeobox 2) induces transcription of Chek2 [ExTRI; PMID 20462940]
- Rara (Retinoic acid receptor alpha) induces transcription of Chek2 [ExTRI; PMID 18829110]
- Tp73 (Tumor protein p73) induces transcription of Chek2 [ExTRI; PMID 18829110]
- Wt1 induces transcription of Chek2 [ExTRI; PMID 18829110]
- Zkscan7 induces transcription of Chek2 [ExTRI; PMID 14514889]
- Transcription factors without a cited paper, each regulates transcription of Chek2: Cebpa [HOCOMOCO, PAZAR, DoRothEA confidence C]; Ctcf, Ets1, Fos, Gata2, Mitf, Stat1, Tfap2c [PAZAR, DoRothEA confidence D]; E2f5 [ARACNe-GTEx, ReMap, DoRothEA confidence C]
- Phosphorylation at Ser20 by Prkdc [KEA; PMID 17570479]; Mark3 [PhosphoNetworks]
- Phosphorylation at Ser29 by Plk1 [REACH; PMID 19216791]; Prkdc [KEA; PMID 17570479]; Prkca [KEA; PMID 17570479]
- Phosphorylation at Ser36 by Prkdc [KEA; PMID 17570479]; Mark3 [PhosphoNetworks]
- Phosphorylation at Ser50 by Prkdc [KEA; PMID 17570479]
- Phosphorylation at Thr68 by Klf5 [REACH; PMID 30900384]; Gmnn [REACH; PMID 23695679]; Eef2k [REACH; PMID 22669845]; Rpa1 [REACH; PMID 15620706]; Nbn [REACH, Sparser; PMID 15140942]; Socs1 [REACH; PMID 26180928]; Tp53 [REACH; PMID 24553354]; Rrm1 [REACH; PMID 25375241]; Rrm2 [REACH; PMID 25375241]; Farp2 [REACH; PMID 33901880]; Clspn [RLIMS-P; PMID 17384638]
- Phosphorylation at Thr77 by Klf5 [REACH; PMID 30900384]; Gmnn [REACH; PMID 23695679]; Eef2k [REACH; PMID 22669845]; Rpa1 [REACH; PMID 15620706]; Nbn [REACH, Sparser; PMID 15140942]; Socs1 [REACH; PMID 26180928]; Tp53 [REACH; PMID 24553354]; Rrm1 [REACH; PMID 25375241]; Rrm2 [REACH; PMID 25375241]; Farp2 [REACH; PMID 33901880]; Clspn [RLIMS-P; PMID 17384638]
- Phosphorylation at Thr387 by Atm [REACH, Sparser; PMID 24349411, 26882840]; Cdk1 [KEA; PMID 17570479]; Gsk3b [KEA; PMID 17570479]; Mapk8 [KEA; PMID 17570479]; Cdk9 [PhosphoNetworks]